Organism: Afipia broomeae ATCC 49717. Proteins placed by automatic annotation (unreviewed entries).

Sub-pathway: iminoaspartate from L-aspartate (oxidase route)
Step 1 of 1: L-aspartate oxidase (EC 1.4.3.16). Genes: HMPREF9695_00339 (K8PF66)
  L-aspartate + O2 = iminosuccinate + H2O2 [RHEA:25876]

Sub-pathway: nicotinate D-ribonucleotide from nicotinate
Step 1 of 1: nicotinate phosphoribosyltransferase (EC 6.3.4.21). Genes: pncB (HMPREF9695_00836, K8PLV8)
  5-phospho-alpha-D-ribose 1-diphosphate + nicotinate + ATP + H2O = nicotinate beta-D-ribonucleotide + ADP + phosphate + diphosphate [RHEA:36163]

Sub-pathway: quinolinate from iminoaspartate
Step 1 of 1: quinolinate synthase (EC 2.5.1.72). Genes: nadA (HMPREF9695_00340, K8PSD7)
  iminosuccinate + dihydroxyacetone phosphate = quinolinate + phosphate + 2 H2O + H(+) [RHEA:25888]

Sub-pathway: nicotinate D-ribonucleotide from quinolinate
Step 1 of 1: nicotinate-nucleotide diphosphorylase (carboxylating) (EC 2.4.2.19). Genes: HMPREF9695_00338 (K8PIB4)
  nicotinate beta-D-ribonucleotide + CO2 + diphosphate = quinolinate + 5-phospho-alpha-D-ribose 1-diphosphate + 2 H(+) [RHEA:12733]

Sub-pathway: deamido-NAD(+) from nicotinate D-ribonucleotide
Step 1 of 1: nicotinate-nucleotide adenylyltransferase (EC 2.7.7.18). Genes: nadD (HMPREF9695_04497, K8NW68)
  nicotinate beta-D-ribonucleotide + ATP + H(+) = deamido-NAD(+) + diphosphate [RHEA:22860]

Sub-pathway: NAD(+) from deamido-NAD(+) (L-Gln route)
Step 1 of 1: NAD(+) synthase (glutamine-hydrolyzing) (EC 6.3.5.1). Genes: nadE (HMPREF9695_01302, K8PRR1)
  deamido-NAD(+) + L-glutamine + ATP + H2O = L-glutamate + AMP + diphosphate + NAD(+) + H(+) [RHEA:24384]

Pathway: NAD(+) biosynthesis (cofactor biosynthesis) in Afipia broomeae ATCC 49717.
